Metabolic network seed_Seed190485_4 of Xanthomonas campestris pv. campestris (strain ATCC 33913 / DSM 3586 / NCPPB 528 / LMG 568 / P 25): one group of reactions.

- phosphate:oxaloacetate carboxy-lyase (adding phosphate;phosphoenolpyruvate-forming) (rxn00251): CO2 + phosphoenolpyruvate + H2O <=> H(+) + oxaloacetate + phosphate [cytoplasm]. Genes: peg.822
- N-[(R)-4'-Phosphopantothenoyl]-L-cysteine carboxy-lyase (rxn02341): H(+) + N-[(R)-4-phosphopantothenoyl]-L-cysteine => CO2 + (R)-4'-phosphopantetheine [cytoplasm]. Genes: peg.4128
- L-threonine acetaldehyde-lyase (glycine-forming) (rxn00541): L-threonine <=> glycine + acetaldehyde [cytoplasm]. Genes: peg.507
- Uroporphyrinogen-III carboxy-lyase (rxn02288): 4 CO2 + coproporphyrinogen III <=> 4 H(+) + uroporphyrinogen III [cytoplasm]. Genes: peg.3043
- 1-(5-phospho-D-ribosyl)-5-amino-4-imidazolecarboxylate carboxy-lyase (rxn02938): H(+) + 5-amino-1-(5-phospho-D-ribosyl)imidazole-4-carboxylate => 5-amino-1-(5-phospho-beta-D-ribosyl)imidazole + CO2 [cytoplasm]. Genes: peg.2668 and peg.2669
- malonate carboxy-lyase (biotin-independent/biotin-dependent) (rxn12206): H(+) + malonate => CO2 + acetate [cytoplasm]. Genes: peg.3866 and peg.3867 and peg.3868 and peg.3869 and peg.3870 and peg.3871 and peg.3873
- Phosphatidylserine decarboxylase (n-C12:0) (rxn09197): CO2 + phosphatidylethanolamine didodecanoyl <=> phosphatidylserine didodecanoyl [cytoplasm]. Genes: peg.2722
- Phosphatidylserine decarboxylase (n-C14:0) (rxn09198): CO2 + phosphatidylethanolamine ditetradecanoyl <=> phosphatidylserine ditetradecanoyl [cytoplasm]. Genes: peg.2722
- Phosphatidylserine decarboxylase (n-C14:1) (rxn09199): CO2 + phosphatidylethanolamine ditetradec-7-enoyl <=> phosphatidylserine ditetradec-7-enoyl [cytoplasm]. Genes: peg.2722
- Phosphatidylserine decarboxylase (n-C16:1) (rxn09201): CO2 + phosphatidylethanolamine dihexadec-9enoyl <=> phosphatidylserine dihexadec-9-enoyl [cytoplasm]. Genes: peg.2722
- Phosphatidylserine decarboxylase (n-C18:1) (rxn09203): CO2 + phosphatidylethanolamine dioctadec-11-enoyl <=> phosphatidylserine dioctadec-11-enoyl [cytoplasm]. Genes: peg.2722
- isoheptadecanoyl-phosphatidylserine decarboxylase (rxn10232): Diisoheptadecanoylphosphatidylserine <=> CO2 + Diisoheptadecanoylphosphatidylethanolamine [cytoplasm]. Genes: peg.2722
- anteisoheptadecanoyl-phosphatidylserine decarboxylase (rxn10233): Dianteisoheptadecanoylphosphatidylserine <=> CO2 + Dianteisoheptadecanoylphosphatidylethanolamine [cytoplasm]. Genes: peg.2722
- isotetradecanoyl-phosphatidylserine decarboxylase (rxn10234): Diisotetradecanoylphosphatidylserine <=> CO2 + Diisotetradecanoylphosphatidylethanolamine [cytoplasm]. Genes: peg.2722
- isopentadecanoyl-phosphatidylserine decarboxylase (rxn10235): Diisopentadecanoylphosphatidylserine <=> CO2 + Diisopentadecanoylphosphatidylethanolamine [cytoplasm]. Genes: peg.2722
- anteisopentadecanoyl-phosphatidylserine decarboxylase (rxn10236): Dianteisopentadecanoylphosphatidylserine <=> CO2 + Dianteisopentadecanoylphosphatidylethanolamine [cytoplasm]. Genes: peg.2722
- isohexadecanoyl-phosphatidylserine decarboxylase (rxn10237): Diisohexadecanoylphosphatidylserine <=> CO2 + Diisohexadecanoylphosphatidylethanolamine [cytoplasm]. Genes: peg.2722
- (S)-3-hydroxy-3-methylglutaryl-CoA acetoacetate-lyase (acetyl-CoA-forming) (rxn00991): (3S)-3-hydroxy-3-methylglutaryl-CoA <=> acetyl-CoA + acetoacetate [cytoplasm]. Genes: peg.1956
- 1-(2-Carboxyphenylamino)-1-deoxy-D-ribulose-5-phosphate carboxy-lyase(cyclizing) (rxn02507): 1-(2-carboxyphenylamino)-1-deoxy-D-ribulose 5-phosphate + H(+) => CO2 + (1S,2R)-1-C-(indol-3-yl)glycerol 3-phosphate + H2O [cytoplasm]. Genes: peg.517
- (2S,3R)-3-hydroxybutane-1,2,3-tricarboxylate pyruvate-lyase (succinate-forming) (rxn00289): (2S,3R)-3-hydroxybutane-1,2,3-tricarboxylate <=> pyruvate + succinate [cytoplasm]. Genes: peg.1094
- Phosphatidylserine decarboxylase (n-C16:0) (rxn09200): CO2 + 1,2-dihexadecanoyl-sn-glycero-3-phosphoethanolamine <=> phosphatidylserine dihexadecanoyl [cytoplasm]. Genes: peg.2722
- Phosphatidylserine decarboxylase (n-C18:0) (rxn09202): CO2 + phosphatidylethanolamine dioctadecanoyl <=> phosphatidylserine dioctadecanoyl [cytoplasm]. Genes: peg.2722
- Uroporphyrinogen I carboxy-lyase (rxn03384): coproporphyrinogen I + 4 CO2 <=> 4 H(+) + uroporphyrinogen I [cytoplasm]. Genes: peg.3043
- Sedoheptulose 1,7-bisphosphate D-glyceraldehyde-3-phosphate-lyase (rxn01334): D-erythrose 4-phosphate + dihydroxyacetone phosphate <=> D-sedoheptulose 1,7-bisphosphate [cytoplasm]. Genes: peg.3402
- 4-Carboxymuconolactone carboxy-lyase (rxn02483): H(+) + (R)-2-(carboxymethyl)-5-oxo-2,5-dihydro-2-furoate => CO2 + (4,5-dihydro-5-oxofuran-2-yl)-acetate [cytoplasm]. Genes: peg.406
- 5-oxopent-3-ene-1,2,5-tricarboxylate carboxy-lyase (rxn03041): (3E,5R)-5-carboxy-2-oxohept-3-enedioate + H(+) => CO2 + (2Z,4Z)-2-hydroxyhepta-2,4-diene-1,7-dioate [cytoplasm]. Genes: peg.4360
- chorismate pyruvate-lyase (amino-accepting; anthranilate-forming) (rxn00726): chorismate + NH4(+) => anthranilate + H(+) + pyruvate + H2O [cytoplasm]. Genes: peg.506 and peg.514
- orotidine-5'-phosphate carboxy-lyase (UMP-forming) (rxn00710): orotidine 5'-phosphate + H(+) => UMP + CO2 [cytoplasm]. Genes: peg.4429
- isocitrate glyoxylate-lyase (succinate-forming) (rxn00336): isocitrate(3-) <=> succinate + glyoxylate [cytoplasm]. Genes: peg.265
- 3-octaprenyl-4-hydroxybenzoate carboxy-lyase (rxn03393): 4-hydroxy-3-(all-trans-octaprenyl)benzoate + H(+) => 2-all-trans-octaprenylphenol + CO2 [cytoplasm]
- D-fructose-1,6-bisphosphate D-glyceraldehyde-3-phosphate-lyase (glycerone-phosphate-forming) (rxn00786): beta-D-fructose 1,6-bisphosphate <=> D-glyceraldehyde 3-phosphate + dihydroxyacetone phosphate [cytoplasm]. Genes: peg.3402
- 4-hydroxy-2-oxoglutarate glyoxylate-lyase (pyruvate-forming) (rxn00328): 4-hydroxy-2-oxoglutarate <=> pyruvate + glyoxylate [cytoplasm]. Genes: peg.2291
- 2-amino-4-hydroxy-6-(D-erythro-1,2,3-trihydroxypropyl)-7,8-dihydropteridine glycolaldehyde-lyase (rxn02504): Dihydroneopterin <=> 6-hydroxymethyl-7,8-dihydropterin + glycolaldehyde [cytoplasm]. Genes: peg.4086
- (1S,2R)-1-C-(indol-3-yl)glycerol 3-phosphate D-glyceraldehyde-3-phosphate-lyase (rxn01682): D-glyceraldehyde 3-phosphate + indole <=> (1S,2R)-1-C-(indol-3-yl)glycerol 3-phosphate [cytoplasm]. Genes: peg.2707 and peg.2709
- 2-dehydro-3-deoxy-D-gluconate-6-phosphate D-glyceraldehyde-3-phosphate-lyase (rxn03884): D-glyceraldehyde 3-phosphate + pyruvate <=> 2-dehydro-3-deoxy-6-phospho-D-gluconate [cytoplasm]. Genes: peg.2291
- 2-dehydro-3-deoxy-D-galactonate-6-phosphate D-glyceraldehyde-3-phosphate-lyase (pyruvate-forming) (rxn00783): D-glyceraldehyde 3-phosphate + pyruvate <=> 2-dehydro-3-deoxy-6-phospho-D-galactonate [cytoplasm]. Genes: peg.1862
- S-adenosyl-L-methionine carboxy-lyase [(5-deoxy-5-adenosyl)(3-aminopropyl)methylsulfonium-forming] (rxn00127): S-adenosyl-L-methionine + H(+) => S-adenosyl 3-(methylsulfanyl)propylamine + CO2 [cytoplasm]. Genes: peg.520
- meso-2,6-diaminoheptanedioate carboxy-lyase (L-lysine-forming) (rxn00313): H(+) + meso-2,6-diaminopimelate => L-lysine + CO2 [cytoplasm]. Genes: peg.2926
- D-ribulose 5-phosphate formate-lyase (L-3,4-dihydroxybutan-2-one 4-phosphate-forming) (rxn05040): D-ribulose 5-phosphate => 1-deoxy-L-glycero-tetrulose 4-phosphate + H(+) + formate [cytoplasm]. Genes: peg.4001 or peg.761
- L-aspartate 1-carboxy-lyase (beta-alanine-forming) (rxn00346): L-aspartate + H(+) => CO2 + beta-alanine [cytoplasm]. Genes: peg.1886
- 2-oxo-4-hydroxy-4-carboxy-5-ureidoimidazoline decarboxylase (rxn04456): (S)-2-oxo-4-hydroxy-4-carboxy-5-ureidoimidazoline + H(+) => CO2 + allantoin [cytoplasm]
- 4-amino-4-deoxychorismate pyruvate-lyase (rxn03841): 4-amino-4-deoxychorismate => H(+) + pyruvate + 4-aminobenzoate [cytoplasm]. Genes: peg.1287
- Chorismate pyruvate-lyase (amino-accepting) (rxn00727): chorismate + L-glutamine => anthranilate + H(+) + pyruvate + L-glutamate [cytoplasm]. Genes: peg.506 and peg.514
- L-arginine carboxy-lyase (agmatine-forming) (rxn00405): H(+) + L-arginine => CO2 + agmatine [cytoplasm]. Genes: peg.4139
- chorismate pyruvate-lyase (4-hydroxybenzoate-forming) (rxn00966): chorismate => 4-hydroxybenzoate + pyruvate [cytoplasm]

Group: Lyases: carbon-carbon lyases (EC 4.1)
